XMP biosynthesis via de novo pathway in Acinetobacter halotolerans

Class: Purine metabolism. Proteins placed by automatic annotation (unreviewed entries).

Sub-pathway: XMP from IMP
Step 1 of 1: IMP dehydrogenase (EC 1.1.1.205). Genes: guaB (EXE30_00655, A0A4Q6XN27)
  IMP + NAD(+) + H2O = XMP + NADH + H(+) [RHEA:11708]
